MapMan bin: Vesicle trafficking > post-Golgi trafficking > vesicle tethering > RAB-GTPase membrane association > RAB-GTPase geranylgeranyltransferase (RGT) complex > accessory subunit
Species: Glycine max
Database: MapMan bin assignment (PLAZA 5.0)
Identifier: 22.3.4.4.1.3
Parent bin: Vesicle trafficking > post-Golgi trafficking > vesicle tethering > RAB-GTPase membrane association > RAB-GTPase geranylgeranyltransferase (RGT) complex

Genes assigned to this bin (2):
- LOC100795946 (rab escort protein 1)
- LOC100781501 (rab escort protein 1)
